S-adenosylmethioninamine biosynthesis in Muricoccus nepalensis

Class: Amine and polyamine biosynthesis. Proteins placed by automatic annotation (unreviewed entries).

Sub-pathway: S-adenosylmethioninamine from S-adenosyl-L-methionine
Step 1 of 1: adenosylmethionine decarboxylase (EC 4.1.1.50). Genes: speD (EAH89_02065, A0A502GIG3)
  S-adenosyl-L-methionine + H(+) = S-adenosyl 3-(methylsulfanyl)propylamine + CO2 [RHEA:15981]
